D-ribose degradation in Streptomyces paradoxus

Class: Carbohydrate metabolism. Proteins placed by automatic annotation (unreviewed entries).

Sub-pathway: D-ribose 5-phosphate from beta-D-ribopyranose
Step 1 of 2: D-ribose pyranase (EC 5.4.99.62). Genes: rbsD (HNR57_001650, A0A7W9T9H1)
  beta-D-ribopyranose = beta-D-ribofuranose [RHEA:25432]
Step 2 of 2: ribokinase (EC 2.7.1.15). Genes: rbsK (HNR57_001651, A0A7W9T965)
  D-ribose + ATP = D-ribose 5-phosphate + ADP + H(+) [RHEA:13697]
